Hopanoid biosynthesis in Tolypothrix bouteillei VB521301

Class: Secondary metabolite biosynthesis. Proteins placed by automatic annotation (unreviewed entries).

Other members. Genes: shc (DA73_0400036640, A0A0C1RJW6)
